# Selenocompound metabolism - Quercus lobata (valley oak)
KEGG pathway qlo00450
Organism: Quercus lobata (valley oak) (Eukaryotes > Plants > Eudicots > Beech family)
The steps and any description are KEGG's general ones. This genome's genes are matched to them by orthology.
Only part of this genome's gene assignments is listed here.
Class: Metabolism > Metabolism of other amino acids

Reactions
* L-Selenocysteine => L-Alanine + Hydrogen selenide. L-Selenocysteine + Reduced acceptor <=> Hydrogen selenide + L-Alanine + Acceptor (R03599, EC 4.4.1.16). Catalysed by cysteine desulfurase / selenocysteine lyase: CPNIFS (115980975).
* Selenate => Adenylyl selenate. ATP + Selenate <=> Diphosphate + Adenylyl selenate (R04929, EC 2.7.7.4). Catalysed by 3'-phosphoadenosine 5'-phosphosulfate synthase: APS2 (115974473), 115994515, APS1 (115994586).
* L-Selenocysteine => L-Selenocystathionine. O-Phosphorylhomoserine + L-Selenocysteine <=> L-Selenocystathionine + Orthophosphate (R04944, EC 2.5.1.48). Catalysed by cystathionine gamma-synthase: MTO1 (115976906).
* L-Selenocystathionine => Selenohomocysteine. L-Selenocystathionine + H2O <=> Selenohomocysteine + Ammonia + Pyruvate (R04941, EC 4.4.1.13). Catalysed by cysteine-S-conjugate beta-lyase: 115952458, 115953492.
* Selenohomocysteine => L-Selenomethionine. Selenohomocysteine + 5-Methyltetrahydropteroyltri-L-glutamate <=> L-Selenomethionine + Tetrahydropteroyltri-L-glutamate (R09365, EC 2.1.1.14). Catalysed by 5-methyltetrahydropteroyltriglutamate--homocysteine methyltransferase: 115952855, 115976596.
* L-Selenomethionine => Methaneselenol. L-Selenomethionine + H2O <=> Methaneselenol + Ammonia + 2-Oxobutanoate (R04770, EC 4.4.1.11). Catalysed by methionine-gamma-lyase: MGL (115975186).
* L-Selenomethionine <=> Se-Methylselenomethionine. S-Adenosyl-L-methionine + L-Selenomethionine <=> S-Adenosyl-L-homocysteine + Se-Methylselenomethionine (R04772, EC 2.1.1.12). Catalysed by methionine S-methyltransferase: MMT (115977664).
* L-Selenomethionine => Selenomethionyl-tRNA(Met). ATP + L-Selenomethionine + tRNA(Met) <=> AMP + Diphosphate + Selenomethionyl-tRNA(Met) (R04773, EC 6.1.1.10). Catalysed by methionyl-tRNA synthetase: OVA1 (115954902), 115960613, 115960904, 115963775, 115963882.
* L-Selenocysteine => L-Selenocystathionine. O-Succinyl-L-homoserine + L-Selenocysteine <=> L-Selenocystathionine + Succinate (R04946, EC 2.5.1.48). Catalysed by cystathionine gamma-synthase: MTO1.
* Selenite => Hydrogen selenide. Hydrogen selenide + 3 NADP+ + 3 H2O <=> Selenite + 3 NADPH + 5 H+ (R03596, EC 1.8.1.9). Catalysed by thioredoxin reductase (NADPH): 115958271, 115979882, 115981500, 115982265, 115982443.
* Methylselenic acid => Methaneselenol. 2 NADPH + 2 H+ + Methylselenic acid <=> 2 NADP+ + 2 H2O + Methaneselenol (R09372, EC 1.8.1.9). Catalysed by thioredoxin reductase (NADPH): 115958271, 115979882, 115981500, 115982265, 115982443.
